Isopentenyl diphosphate biosynthesis via mevalonate pathway in Streptococcus pyogenes serotype M1

Class: Isoprenoid biosynthesis. Proteins placed by automatic annotation (unreviewed entries).

Other members. Genes: mvaK2 (SPy_0878, Q9A096), mvaK1 (SPy_0876, Q9A098)
